Amino acid metabolism > biosynthesis > aspartate family > aspartate-derived amino acids > methionine > salvage pathway > methylthioribose kinase (MTK)
Chlamydomonas reinhardtii, MapMan bin assignment (PLAZA 5.0)

Identifier: 4.1.2.2.6.4.2
Parent bin: Amino acid metabolism > biosynthesis > aspartate family > aspartate-derived amino acids > methionine > salvage pathway

Genes assigned to this bin (1):
- CHLRE_16g673550v5 (uncharacterized protein)
